FAD biosynthesis in Falsigemmobacter intermedius

Class: Cofactor biosynthesis. Proteins placed by automatic annotation (unreviewed entries).

Sub-pathway: FAD from FMN
Step 1 of 1: FAD synthase (EC 2.7.7.2); riboflavin kinase (EC 2.7.1.26). Genes: EP867_03910 (A0A3S3ULF6)
  FMN + ATP + H(+) = FAD + diphosphate [RHEA:17237]
  riboflavin + ATP = FMN + ADP + H(+) [RHEA:14357]
